# Neomycin, kanamycin and gentamicin biosynthesis - Tauraco erythrolophus (red-crested turaco)
KEGG pathway teo00524
Organism: Tauraco erythrolophus (red-crested turaco) (Eukaryotes > Animals > Birds > other Neoaves)
Genes are placed on KEGG's reference pathway by orthology. The organism may not use every step.
Only part of this genome's gene assignments is listed here.
Class: Metabolism > Biosynthesis of other secondary metabolites

## Reactions
  D-Glucose => D-Glucose 6-phosphate. ATP + D-Glucose <=> ADP + D-Glucose 6-phosphate (R00299, EC 2.7.1.1). Catalysed by hexokinase: HK3 (104373935), HKDC1 (104375564), HK1 (104380838), 104383452.
